Organism: Paraplanobispora takensis. Proteins placed by automatic annotation (unreviewed entries).

Sub-pathway: L-leucine from 3-methyl-2-oxobutanoate
Step 1 of 4: 2-isopropylmalate synthase (EC 2.3.3.13). Genes: leuA_1 (Pta02_05380, A0A8J3SUB4), leuA_2 (Pta02_41730, A0A8J3SZJ6)
  3-methyl-2-oxobutanoate + acetyl-CoA + H2O = (2S)-2-isopropylmalate + CoA + H(+) [RHEA:21524]
Step 2 of 4: 3-isopropylmalate dehydratase (EC 4.2.1.33). Genes: leuD (Pta02_26760, A0A8J3WTR8), leuC (Pta02_26750, A0A8J3WV87)
  (2R,3S)-3-isopropylmalate = (2S)-2-isopropylmalate [RHEA:32287]
Step 4 of 4: branched-chain-amino-acid transaminase (EC 2.6.1.42). Genes: ilvE (Pta02_26590, A0A8J3SVY4)
  L-isoleucine + 2-oxoglutarate = (S)-3-methyl-2-oxopentanoate + L-glutamate [RHEA:24801]
  L-valine + 2-oxoglutarate = 3-methyl-2-oxobutanoate + L-glutamate [RHEA:24813]
  L-leucine + 2-oxoglutarate = 4-methyl-2-oxopentanoate + L-glutamate [RHEA:18321]

Pathway: L-leucine biosynthesis (amino-acid biosynthesis) in Paraplanobispora takensis.
